MapMan bin: Cytoskeleton organisation > microfilament network > actin polymerisation > Arp2/3 actin polymerization initiation complex > component Arp2
Species: Salvia bowleyana
Database: MapMan bin assignment (PLAZA 5.0)
Identifier: 20.2.2.1.1
Parent bin: Cytoskeleton organisation > microfilament network > actin polymerisation > Arp2/3 actin polymerization initiation complex

Genes assigned to this bin (2):
- SalBow4G0668
- SalBow4G3119
